# Fatty acid biosynthesis - Megasphaera hexanoica
KEGG pathway mhw00061
Organism: Megasphaera hexanoica (Prokaryotes > Bacteria > other Bacillota > Megasphaera)
The steps and any description are KEGG's general ones. This genome's genes are matched to them by orthology.
Class: Metabolism > Lipid metabolism

Fatty acid biosynthesis, initiation (module M00082, partly present):
1) Acetyl-CoA <=> Malonyl-CoA. Reaction R00742. No gene is listed for this step.
2) Malonyl-CoA => Malonyl-[acyl-carrier protein]. Malonyl-CoA + Acyl-carrier protein <=> CoA + Malonyl-[acyl-carrier protein] (R01626, EC 2.3.1.39). Catalysed by [acyl-carrier-protein] S-malonyltransferase: ACT01_05045.
3) From the substrate of step 1: Acetyl-CoA => Acetyl-[acyl-carrier protein]. Reaction R01624. No gene is listed for this step.
4) Acetyl-[acyl-carrier protein] + Malonyl-[acyl-carrier protein] => Acetoacetyl-[acp]. Acetyl-[acyl-carrier protein] + Malonyl-[acyl-carrier protein] <=> Acetoacetyl-[acp] + CO2 + Acyl-carrier protein (R04355, EC 2.3.1.179). Catalysed by 3-oxoacyl-[acyl-carrier-protein] synthase II: ACT01_05065.
* Alternative to steps 3-4: Acetyl-CoA + Malonyl-[acyl-carrier protein] => Acetoacetyl-[acp]. Acetyl-CoA + Malonyl-[acyl-carrier protein] <=> Acetoacetyl-[acp] + CoA + CO2 (R10707, EC 2.3.1.180). Catalysed by 3-oxoacyl-[acyl-carrier-protein] synthase III: ACT01_05040.

Further reactions:
* Acetoacetyl-[acp] <=> (3R)-3-Hydroxybutanoyl-[acyl-carrier protein]. (3R)-3-Hydroxybutanoyl-[acyl-carrier protein] + NADP+ <=> Acetoacetyl-[acp] + NADPH + H+ (R04533, EC 1.1.1.100). Catalysed by 3-oxoacyl-[acyl-carrier protein] reductase: ACT01_01090, ACT01_05050.
* (3R)-3-Hydroxybutanoyl-[acyl-carrier protein] <=> But-2-enoyl-[acyl-carrier protein]. (3R)-3-Hydroxybutanoyl-[acyl-carrier protein] <=> But-2-enoyl-[acyl-carrier protein] + H2O (R04428, EC 4.2.1.59). Catalysed by 3-hydroxyacyl-[acyl-carrier-protein] dehydratase: ACT01_04930.
* Butyryl-[acp] + Malonyl-[acyl-carrier protein] => 3-Oxohexanoyl-[acp]. Butyryl-[acp] + Malonyl-[acyl-carrier protein] <=> 3-Oxohexanoyl-[acp] + CO2 + Acyl-carrier protein (R04952, EC 2.3.1.179). Catalysed by 3-oxoacyl-[acyl-carrier-protein] synthase II: ACT01_05065.
* 3-Oxohexanoyl-[acp] <=> (3R)-3-Hydroxyhexanoyl-[acyl-carrier protein]. (3R)-3-Hydroxyhexanoyl-[acyl-carrier protein] + NADP+ <=> 3-Oxohexanoyl-[acp] + NADPH + H+ (R04953, EC 1.1.1.100). Catalysed by 3-oxoacyl-[acyl-carrier protein] reductase: ACT01_01090, ACT01_05050.
* (3R)-3-Hydroxyhexanoyl-[acyl-carrier protein] <=> trans-Hex-2-enoyl-[acp]. (3R)-3-Hydroxyhexanoyl-[acyl-carrier protein] <=> trans-Hex-2-enoyl-[acp] + H2O (R04954, EC 4.2.1.59). Catalysed by 3-hydroxyacyl-[acyl-carrier-protein] dehydratase: ACT01_04930.
* Hexanoyl-[acp] + Malonyl-[acyl-carrier protein] => 3-Oxooctanoyl-[acp]. Hexanoyl-[acp] + Malonyl-[acyl-carrier protein] <=> 3-Oxooctanoyl-[acp] + CO2 + Acyl-carrier protein (R04957, EC 2.3.1.179). Catalysed by 3-oxoacyl-[acyl-carrier-protein] synthase II: ACT01_05065.
* 3-Oxooctanoyl-[acp] <=> (3R)-3-Hydroxyoctanoyl-[acyl-carrier protein]. (3R)-3-Hydroxyoctanoyl-[acyl-carrier protein] + NADP+ <=> 3-Oxooctanoyl-[acp] + NADPH + H+ (R04536, EC 1.1.1.100). Catalysed by 3-oxoacyl-[acyl-carrier protein] reductase: ACT01_01090, ACT01_05050.
* (3R)-3-Hydroxyoctanoyl-[acyl-carrier protein] <=> trans-Oct-2-enoyl-[acp]. (3R)-3-Hydroxyoctanoyl-[acyl-carrier protein] <=> trans-Oct-2-enoyl-[acp] + H2O (R04537, EC 4.2.1.59). Catalysed by 3-hydroxyacyl-[acyl-carrier-protein] dehydratase: ACT01_04930.
* Octanoyl-[acp] + Malonyl-[acyl-carrier protein] => 3-Oxodecanoyl-[acp]. Octanoyl-[acp] + Malonyl-[acyl-carrier protein] <=> 3-Oxodecanoyl-[acp] + CO2 + Acyl-carrier protein (R04960, EC 2.3.1.179). Catalysed by 3-oxoacyl-[acyl-carrier-protein] synthase II: ACT01_05065.
* 3-Oxodecanoyl-[acp] <=> (3R)-3-Hydroxydecanoyl-[acyl-carrier protein]. (3R)-3-Hydroxydecanoyl-[acyl-carrier protein] + NADP+ <=> 3-Oxodecanoyl-[acp] + NADPH (R04534, EC 1.1.1.100). Catalysed by 3-oxoacyl-[acyl-carrier protein] reductase: ACT01_01090, ACT01_05050.
* (3R)-3-Hydroxydecanoyl-[acyl-carrier protein] <=> trans-Dec-2-enoyl-[acp]. (3R)-3-Hydroxydecanoyl-[acyl-carrier protein] <=> trans-Dec-2-enoyl-[acp] + H2O (R04535, EC 4.2.1.59). Catalysed by 3-hydroxyacyl-[acyl-carrier-protein] dehydratase: ACT01_04930.
* Decanoyl-[acp] + Malonyl-[acyl-carrier protein] => 3-Oxododecanoyl-[acp]. Decanoyl-[acp] + Malonyl-[acyl-carrier protein] <=> 3-Oxododecanoyl-[acp] + CO2 + Acyl-carrier protein (R04963, EC 2.3.1.179). Catalysed by 3-oxoacyl-[acyl-carrier-protein] synthase II: ACT01_05065.
* 3-Oxododecanoyl-[acp] <=> (3R)-3-Hydroxydodecanoyl-[acyl-carrier protein]. (3R)-3-Hydroxydodecanoyl-[acyl-carrier protein] + NADP+ <=> 3-Oxododecanoyl-[acp] + NADPH + H+ (R04964, EC 1.1.1.100). Catalysed by 3-oxoacyl-[acyl-carrier protein] reductase: ACT01_01090, ACT01_05050.
* (3R)-3-Hydroxydodecanoyl-[acyl-carrier protein] <=> trans-Dodec-2-enoyl-[acp]. (3R)-3-Hydroxydodecanoyl-[acyl-carrier protein] <=> trans-Dodec-2-enoyl-[acp] + H2O (R04965, EC 4.2.1.59). Catalysed by 3-hydroxyacyl-[acyl-carrier-protein] dehydratase: ACT01_04930.
* Dodecanoyl-[acyl-carrier protein] + Malonyl-[acyl-carrier protein] => 3-Oxotetradecanoyl-[acp]. Dodecanoyl-[acyl-carrier protein] + Malonyl-[acyl-carrier protein] <=> 3-Oxotetradecanoyl-[acp] + CO2 + Acyl-carrier protein (R04726, EC 2.3.1.179). Catalysed by 3-oxoacyl-[acyl-carrier-protein] synthase II: ACT01_05065.
* 3-Oxotetradecanoyl-[acp] <=> (3R)-3-Hydroxytetradecanoyl-[acyl-carrier protein]. (3R)-3-Hydroxytetradecanoyl-[acyl-carrier protein] + NADP+ <=> 3-Oxotetradecanoyl-[acp] + NADPH + H+ (R04566, EC 1.1.1.100). Catalysed by 3-oxoacyl-[acyl-carrier protein] reductase: ACT01_01090, ACT01_05050.
* (3R)-3-Hydroxytetradecanoyl-[acyl-carrier protein] <=> trans-Tetradec-2-enoyl-[acp]. (3R)-3-Hydroxytetradecanoyl-[acyl-carrier protein] <=> trans-Tetradec-2-enoyl-[acp] + H2O (R04568, EC 4.2.1.59). Catalysed by 3-hydroxyacyl-[acyl-carrier-protein] dehydratase: ACT01_04930.
* Tetradecanoyl-[acp] + Malonyl-[acyl-carrier protein] => 3-Oxohexadecanoyl-[acp]. Tetradecanoyl-[acp] + Malonyl-[acyl-carrier protein] <=> 3-Oxohexadecanoyl-[acp] + CO2 + Acyl-carrier protein (R04968, EC 2.3.1.179). Catalysed by 3-oxoacyl-[acyl-carrier-protein] synthase II: ACT01_05065.
* 3-Oxohexadecanoyl-[acp] <=> (3R)-3-Hydroxypalmitoyl-[acyl-carrier protein]. (3R)-3-Hydroxypalmitoyl-[acyl-carrier protein] + NADP+ <=> 3-Oxohexadecanoyl-[acp] + NADPH + H+ (R04543, EC 1.1.1.100). Catalysed by 3-oxoacyl-[acyl-carrier protein] reductase: ACT01_01090, ACT01_05050.
* (3R)-3-Hydroxypalmitoyl-[acyl-carrier protein] <=> trans-Hexadec-2-enoyl-[acp]. (3R)-3-Hydroxypalmitoyl-[acyl-carrier protein] <=> trans-Hexadec-2-enoyl-[acp] + H2O (R04544, EC 4.2.1.59). Catalysed by 3-hydroxyacyl-[acyl-carrier-protein] dehydratase: ACT01_04930.
* Acyl-[acyl-carrier protein] + Malonyl-[acyl-carrier protein] => 3-Oxoacyl-[acyl-carrier protein]. Acyl-[acyl-carrier protein] + Malonyl-[acyl-carrier protein] <=> 3-Oxoacyl-[acyl-carrier protein] + CO2 + Acyl-carrier protein (R02768, EC 2.3.1.179). Catalysed by 3-oxoacyl-[acyl-carrier-protein] synthase II: ACT01_05065.
* 3-Oxoacyl-[acyl-carrier protein] <=> (3R)-3-Hydroxyacyl-[acyl-carrier protein]. (3R)-3-Hydroxyacyl-[acyl-carrier protein] + NADP+ <=> 3-Oxoacyl-[acyl-carrier protein] + NADPH + H+ (R02767, EC 1.1.1.100). Catalysed by 3-oxoacyl-[acyl-carrier protein] reductase: ACT01_01090, ACT01_05050.
* (3R)-3-Hydroxyacyl-[acyl-carrier protein] <=> trans-2,3-Dehydroacyl-[acyl-carrier protein]. (3R)-3-Hydroxyacyl-[acyl-carrier protein] <=> trans-2,3-Dehydroacyl-[acyl-carrier protein] + H2O (R10208, EC 4.2.1.59). Catalysed by 3-hydroxyacyl-[acyl-carrier-protein] dehydratase: ACT01_04930.
* Hexadecanoyl-[acp] + Malonyl-[acyl-carrier protein] => 3-Oxostearoyl-[acp]. Hexadecanoyl-[acp] + Malonyl-[acyl-carrier protein] <=> 3-Oxostearoyl-[acp] + Acyl-carrier protein + CO2 (R07762, EC 2.3.1.179). Catalysed by 3-oxoacyl-[acyl-carrier-protein] synthase II: ACT01_05065.
* 3-Oxostearoyl-[acp] <=> (3R)-3-Hydroxyoctadecanoyl-[acyl-carrier protein]. 3-Oxostearoyl-[acp] + NADPH + H+ <=> (3R)-3-Hydroxyoctadecanoyl-[acyl-carrier protein] + NADP+ (R07763, EC 1.1.1.100). Catalysed by 3-oxoacyl-[acyl-carrier protein] reductase: ACT01_01090, ACT01_05050.
* (3R)-3-Hydroxyoctadecanoyl-[acyl-carrier protein] <=> (2E)-Octadecenoyl-[acp]. (3R)-3-Hydroxyoctadecanoyl-[acyl-carrier protein] <=> (2E)-Octadecenoyl-[acp] + H2O (R07764, EC 2.3.1.-, 4.2.1.-). Catalysed by 3-hydroxyacyl-[acyl-carrier-protein] dehydratase: ACT01_04930.

Other genes on the map:
* ACT01_05055: acyl carrier protein [K02078]
